# Spatc1l
Organism: Mus musculus (translated from human by orthology)
Evidence: text mining, prediction, high-throughput screens or automatic expansion of pathway diagrams; not curated as such by hand
Identifier: Q9D9W0
Protein name: Speriolin-like protein

Text-mined or predicted regulation:
- Transcription factors without a cited paper, each regulates transcription of Spatc1l: Deaf1 [ReMap, DoRothEA confidence D]; Egr1, Ets1, Foxa1, Znf263 [PAZAR, DoRothEA confidence D]; Fos [ENCODE-proximal, PAZAR, DoRothEA confidence D]; Nfya, Nfyb, Sp1 [ENCODE-proximal]; Sp2 [ENCODE-proximal, ReMap, DoRothEA confidence D]